A KEGG organism pathway
Organism: Syntrophotalea acetylenica (Prokaryotes > Bacteria > Thermodesulfobacteriota > Syntrophotalea)
Projected from a reference pathway through KEGG orthologs, so not all of it need apply to this organism.

## Reaction sequence 1
1. Acetyl-CoA <=> Acetyl phosphate. Acetyl-CoA + Orthophosphate <=> CoA + Acetyl phosphate (R00230, EC 2.3.1.8). Catalysed by phosphate acetyltransferase: A6070_02590, A6070_10750, A6070_13995; putative phosphotransacetylase: A6070_13845.
2. Acetyl phosphate <=> Acetate. ATP + Acetate <=> ADP + Acetyl phosphate (R00315, EC 2.7.2.1). Catalysed by acetate kinase: A6070_02585, A6070_03035.

## Further reactions
* L-Alanine <=> Pyruvate. L-Alanine + NAD+ + H2O <=> Pyruvate + Ammonia + NADH + H+ (R00396, EC 1.4.1.1). Catalysed by alanine dehydrogenase: A6070_02035.

Name of this pathway: Taurine and hypotaurine metabolism - Syntrophotalea acetylenica
KEGG pathway pace00430
Class: Metabolism > Metabolism of other amino acids

## Modules complete in this genome
* Phosphate acetyltransferase-acetate kinase pathway, acetyl-CoA => acetate (M00579)
